A KEGG organism pathway
Organism: Flavobacterium fluviale (Prokaryotes > Bacteria > Bacteroidota > Flavobacterium)
Genes are placed on KEGG's reference pathway by orthology. The organism may not use every step.

[Reaction sequence 1 (genes listed for only part of it)]
Step 1: L-Tryptophan => L-Formylkynurenine. L-Tryptophan + Oxygen <=> L-Formylkynurenine (R00678, EC 1.13.11.11). Catalysed by tryptophan 2,3-dioxygenase: HYN86_03365.
Step 2: L-Formylkynurenine => L-Kynurenine. Reaction R01959. No gene is listed for this step.
Step 3: L-Kynurenine => 3-Hydroxy-L-kynurenine. L-Kynurenine + Oxygen + NADPH + H+ <=> 3-Hydroxy-L-kynurenine + NADP+ + H2O (R01960, EC 1.14.13.9). Catalysed by kynurenine 3-monooxygenase: HYN86_02370.
Step 4: 3-Hydroxy-L-kynurenine => 3-Hydroxyanthranilate. 3-Hydroxy-L-kynurenine + H2O <=> 3-Hydroxyanthranilate + L-Alanine (R02668, EC 3.7.1.3). Catalysed by kynureninase: kynU (HYN86_02420).
Step 5: 3-Hydroxyanthranilate => 2-Amino-3-carboxymuconate semialdehyde. 3-Hydroxyanthranilate + Oxygen <=> 2-Amino-3-carboxymuconate semialdehyde (R02665, EC 1.13.11.6). Catalysed by 3-hydroxyanthranilate 3,4-dioxygenase: HYN86_05560.
Step 6: 2-Amino-3-carboxymuconate semialdehyde => 2-Aminomuconate semialdehyde. Reaction R04323. No gene is listed for this step.
Step 7: 2-Aminomuconate semialdehyde => 2-Aminomuconate. Reaction R03889. No gene is listed for this step.

[Further reactions]
3-Hydroxyanthranilate => Cinnavalininate. 2 3-Hydroxyanthranilate + 4 Oxygen <=> Cinnavalininate + 2 Superoxide + 2 Hydrogen peroxide + 2 H+ (R02670, EC 1.11.1.21, 1.11.1.6). Catalysed by catalase: katE (HYN86_16335), HYN86_10830; catalase-peroxidase: katG (HYN86_15985).
Indole-3-acetaldehyde => Indole-3-acetate. Indole-3-acetaldehyde + NAD+ + H2O <=> Indole-3-acetate + NADH + H+ (R02678, EC 1.2.1.3). Catalysed by aldehyde dehydrogenase (NAD+): HYN86_19400.
L-Formylkynurenine => Formylanthranilate. L-Formylkynurenine + H2O <=> Formylanthranilate + L-Alanine (R03936, EC 3.7.1.3). Catalysed by kynureninase: kynU.
L-Kynurenine => Anthranilate. L-Kynurenine + H2O <=> Anthranilate + L-Alanine (R00987, EC 3.7.1.3). Catalysed by kynureninase: kynU.
2-Oxoadipate => Glutaryl-CoA. 2-Oxoadipate + CoA + NAD+ <=> Glutaryl-CoA + CO2 + NADH + H+ (R01933, EC 1.2.1.-). Catalysed by dihydrolipoyl dehydrogenase: lpdA (HYN86_19190), lpdA (HYN86_10010); 2-oxoglutarate dehydrogenase E2 component (dihydrolipoamide succinyltransferase): HYN86_20615, HYN86_05730.
Glutaryl-CoA => Crotonoyl-CoA. Glutaryl-CoA + Electron-transferring flavoprotein <=> Crotonoyl-CoA + Reduced electron-transferring flavoprotein + CO2 (R02488, EC 1.3.8.6). Catalysed by glutaryl-CoA dehydrogenase: HYN86_05855.
Acetoacetyl-CoA => Acetyl-CoA. 2 Acetyl-CoA <=> CoA + Acetoacetyl-CoA (R00238, EC 2.3.1.9). Catalysed by acetyl-CoA C-acetyltransferase: HYN86_13350, HYN86_18905.
5-Hydroxyindoleacetaldehyde => 5-Hydroxyindoleacetate. 5-Hydroxyindoleacetaldehyde + NAD+ + H2O <=> 5-Hydroxyindoleacetate + H+ + NADH (R04903, EC 1.2.1.3). Catalysed by aldehyde dehydrogenase (NAD+): HYN86_19400.

This pathway is Tryptophan metabolism - Flavobacterium fluviale.
KEGG pathway ffl00380
Class: Metabolism > Amino acid metabolism
